One subsystem of Zebrafish-GEM, a genome-scale metabolic model of Danio rerio, version 2.1.0: 572 reactions and 41 genes (part 2 of 4).

141. conversion of simvastatin pro-drug to active form, EC 3.1.1.2
   H2O + simvastatin lactone form -> H+ + simvastatin dihydroxy acid form  (cytosol)
   Genes: pon3.1
   Evidence: PMID 1976071, 9321523, 1971563, 11950779

142. efflux of simvastatin dihydroxy acid form into bile
   ATP [cytosol] + H2O [cytosol] + simvastatin dihydroxy acid form [cytosol] -> ADP [cytosol] + H+ [cytosol] + Pi [cytosol] + simvastatin dihydroxy acid form [extracellular]
   Genes: abcb4
   Evidence: PMID 19482594, 16321621, 15497697
   Note: ISBN:9780071769396

143. efflux of simvastatin dihydroxy acid form into hepatic vein
   simvastatin dihydroxy acid form [cytosol] <-> simvastatin dihydroxy acid form [extracellular]
   Evidence: PMID 1971563

144. conversion of open acid form to lactone form of simvastatin
   ATP + simvastatin dihydroxy acid form -> AMP + PPi + simvastatin lactone form  (cytosol)
   Evidence: PMID 11950779

145. SMVitr
   simvastatin lactone form [cytosol] <-> simvastatin lactone form [endoplasmic reticulum]

146. formation of 3,5-dihydrodoil simvastatin, EC 1.14.13.-, 1.14.14.1
   H+ + NADPH + O2 + simvastatin lactone form -> NADP+ + 3',5'-dihydrodiol-simvastatin-lactone form  (endoplasmic reticulum)
   Genes: cyp3a65 or cyp2y3
   Evidence: PMID 9321523

147. 35DSMVitr
   3',5'-dihydrodiol-simvastatin-lactone form [endoplasmic reticulum] <-> 3',5'-dihydrodiol-simvastatin-lactone form [cytosol]

148. efflux of 3,5-dihydrodiol-simvastatin-lactone form into bile
   ATP [cytosol] + H2O [cytosol] + 3',5'-dihydrodiol-simvastatin-lactone form [cytosol] -> ADP [cytosol] + H+ [cytosol] + Pi [cytosol] + 3',5'-dihydrodiol-simvastatin-lactone form [extracellular]
   Evidence: PMID 19482594, 16321621, 15497697
   Note: ISBN:9780071769396

149. oxidation of simvastatin to 6-beta-hydroxy simvastatin, EC 1.14.13.-, 1.14.14.1
   H+ + NADPH + O2 + simvastatin lactone form -> H2O + NADP+ + 6'-beta-hydroxy simvastatin lactone  (endoplasmic reticulum)
   Genes: cyp3a65 or cyp2y3
   Evidence: PMID 9321523, 9804052, 1976071, 1971563, 15998357, 9217719, 16388406

150. cytochrome P450, EC 1.14.13.-, 1.14.14.1
   6'-beta-hydroxy simvastatin lactone -> 3'-hydroxy-simvastatin-lactone form  (endoplasmic reticulum)
   Genes: cyp3a65 or cyp2y3
   Evidence: PMID 9321523, 9804052, 1976071, 1971563, 15998357, 9217719, 16388406

151. 3HSMVitr
   3'-hydroxy-simvastatin-lactone form [endoplasmic reticulum] <-> 3'-hydroxy-simvastatin-lactone form [cytosol]

152. conversion of 3-hydroxy simvastatin lactone to acid form, EC 3.1.1.2
   H2O + 3'-hydroxy-simvastatin-lactone form -> H+ + 3'-hydroxy-simvastatin-acid form  (cytosol)
   Genes: pon3.1
   Evidence: PMID 1976071, 9321523

153. efflux of 3-hydroxy-simvastatin-acid form into bile
   ATP [cytosol] + H2O [cytosol] + 3'-hydroxy-simvastatin-acid form [cytosol] -> ADP [cytosol] + H+ [cytosol] + Pi [cytosol] + 3'-hydroxy-simvastatin-acid form [extracellular]
   Evidence: PMID 19482594, 16321621, 15497697
   Note: ISBN:9780071769396

154. 6HSMVitr
   6'-beta-hydroxy simvastatin lactone [endoplasmic reticulum] <-> 6'-beta-hydroxy simvastatin lactone [cytosol]

155. conversion of 6-beta-hydroxy simvastatin lactone to acid form, EC 3.1.1.2
   H2O + 6'-beta-hydroxy simvastatin lactone -> H+ + 6'-beta-hydroxy simvastatin acid  (cytosol)
   Genes: pon3.1
   Evidence: PMID 1976071, 9321523

156. efflux of 6-beta-hydroxy simvastatin acid into bile
   ATP [cytosol] + H2O [cytosol] + 6'-beta-hydroxy simvastatin acid [cytosol] -> ADP [cytosol] + H+ [cytosol] + Pi [cytosol] + 6'-beta-hydroxy simvastatin acid [extracellular]
   Evidence: PMID 19482594, 16321621, 15497697
   Note: ISBN:9780071769396

157. oxidation of simvastatin to 6-exomethylene lactone form, EC 1.14.13.-, 1.14.14.1
   H+ + NADPH + O2 + simvastatin lactone form -> 2 H2O + NADP+ + 6'-exomethylene-simvastatin-lactone form  (endoplasmic reticulum)
   Genes: cyp3a65 or cyp2y3
   Evidence: PMID 9321523, 9804052, 1976071, 1971563, 15998357, 9217719, 16388406

158. cytochrome P450, EC 1.14.13.-, 1.14.14.1
   NADPH + 2 O2 + 6'-exomethylene-simvastatin-lactone form -> H2O2 + NADP+ + 6'-beta-carboxy-simvastatin-lactone form  (endoplasmic reticulum)
   Genes: cyp3a65 or cyp2y3
   Evidence: PMID 9321523, 9804052, 1976071, 1971563, 15998357, 9217719, 16388406

159. 6CSMVitr
   6'-beta-carboxy-simvastatin-lactone form [cytosol] <-> 6'-beta-carboxy-simvastatin-lactone form [endoplasmic reticulum]

160. oxidation of 6-exomethylene simvastatin to 6-beta-hydroxy methyl simvastatin, EC 1.14.13.-, 1.14.14.1
   H+ + H2O + NADPH + O2 + 6'-exomethylene-simvastatin-lactone form -> H2O2 + NADP+ + 6'-beta-hydroxy-methyl-simvastatin-lactone form  (endoplasmic reticulum)
   Genes: cyp3a65 or cyp2y3
   Evidence: PMID 9321523, 9804052, 1976071, 1971563, 15998357, 9217719, 16388406

161. 6HMSMVitr
   6'-beta-hydroxy-methyl-simvastatin-lactone form [cytosol] <-> 6'-beta-hydroxy-methyl-simvastatin-lactone form [endoplasmic reticulum]

162. SMVACIDitr
   simvastatin dihydroxy acid form [cytosol] <-> simvastatin dihydroxy acid form [endoplasmic reticulum]

163. glucuronidation of the open acid form of simvastatin, EC 2.4.1.17
   UDP-glucuronate + simvastatin dihydroxy acid form -> UDP + simvastatin-acyl-glucuronide  (endoplasmic reticulum)
   Genes: ugt1a7 or ugt1ab
   Evidence: PMID 11950779

164. beta-glucuronidase, EC 3.2.1.31
   H2O + simvastatin-acyl-glucuronide -> glucuronate + H+ + simvastatin dihydroxy acid form  (endoplasmic reticulum)
   Evidence: PMID 11950779

165. spontaneous conversion of glucuronide to lactone form of simvastatin
   simvastatin-acyl-glucuronide -> glucuronate + simvastatin lactone form  (endoplasmic reticulum)
   Evidence: PMID 11950779

166. efflux of rosuvastatin by BCRP from the enterocytes into lumen, EC 7.6.2.2
   ATP [cytosol] + H2O [cytosol] + rosuvastatin [cytosol] -> ADP [cytosol] + H+ [cytosol] + Pi [cytosol] + rosuvastatin [extracellular]
   Genes: abcg2a
   Note: https://link.springer.com/chapter/10.1007/978-1-4419-0840-7_2

167. exit of rosuvastatin into hepatic vein
   rosuvastatin [cytosol] <-> rosuvastatin [extracellular]
   Evidence: PMID 11256847, 14693307

168. RSVitr
   rosuvastatin [cytosol] <-> rosuvastatin [endoplasmic reticulum]

169. demethylation of rosuvastatin in hepatocytes, EC 1.14.13.-
   H+ + NADPH + O2 + rosuvastatin -> formaldehyde + H2O + NADP+ + N-desmethyl-rosuvastatin  (endoplasmic reticulum)
   Genes: cyp2y3
   Evidence: PMID 14693307, 11256847, 22108655

170. NDERSVitr
   N-desmethyl-rosuvastatin [cytosol] <-> N-desmethyl-rosuvastatin [endoplasmic reticulum]

171. glucuronidation of rosuvastatin in hepatocytes
   UDP-glucuronate + rosuvastatin -> UDP + rosuvastatin-glucuronide  (endoplasmic reticulum)
   Genes: ugt1a7 or ugt1ab or ugt2b3
   Evidence: PMID 14693307, 11256847, 22108655, 26412035

172. spontaneous conversion to rosuvastatin-5S-lactone in hepatocytes
   rosuvastatin-glucuronide -> glucuronate + rosuvastatin-5S-lactone  (endoplasmic reticulum)
   Evidence: PMID 14693307, 11256847, 22108655, 11950779, 15801541

173. RSVLACitr
   rosuvastatin-5S-lactone [cytosol] <-> rosuvastatin-5S-lactone [endoplasmic reticulum]

174. beta-glucuronidase of rosuvastatin-glucuronide in hepatocytes
   H2O + rosuvastatin-glucuronide -> glucuronate + H+ + rosuvastatin  (endoplasmic reticulum)
   Evidence: PMID 14693307, 11256847, 22108655, 11950779, 15801541

175. isomerization of pravastatin to 3-alpha-iso-pravastatin in hepatocytes
   pravastatin -> 3-alpha-iso-pravastatin  (cytosol)
   Evidence: PMID 9929499, 1680649, 11192473, 9804052

176. efflux of 3-alpha-iso-pravastatin into bile
   ATP [cytosol] + H2O [cytosol] + 3-alpha-iso-pravastatin [cytosol] -> ADP [cytosol] + H+ [cytosol] + Pi [cytosol] + 3-alpha-iso-pravastatin [extracellular]
   Genes: abcc2 or abcb11b or abcg2a
   Evidence: PMID 16714062, 17177112

177. 3-alpha-iso-pravastatin exit into portal blood
   3-alpha-iso-pravastatin [cytosol] <-> 3-alpha-iso-pravastatin [extracellular]
   Evidence: PMID 11192473

178. 3ISPVSitr
   3-alpha-iso-pravastatin [endoplasmic reticulum] <-> 3-alpha-iso-pravastatin [cytosol]

179. isomerization of pravastatin to 6-epi-pravastatin in hepatocytes
   pravastatin -> 6-epipravastatin  (cytosol)
   Evidence: PMID 9929499, 1680649, 11192473, 9804052

180. efflux of 6-epipravastatin into bile
   ATP [cytosol] + H2O [cytosol] + 6-epipravastatin [cytosol] -> ADP [cytosol] + H+ [cytosol] + Pi [cytosol] + 6-epipravastatin [extracellular]
   Genes: abcc2 or abcb11b or abcg2a
   Evidence: PMID 16714062, 17177112

181. 6-epi-pravastatin exit into portal blood
   6-epipravastatin [cytosol] <-> 6-epipravastatin [extracellular]
   Evidence: PMID 11192473

182. pravastatin efflux into lumen for excretion into feces
   ATP [cytosol] + H2O [cytosol] + pravastatin [cytosol] -> ADP [cytosol] + H+ [cytosol] + Pi [cytosol] + pravastatin [extracellular]
   Genes: abcc2 or abcg2a
   Evidence: PMID 17177112

183. uptake of pravastatin by enterocytes via proton coupled mechanism
   H+ [extracellular] + pravastatin [extracellular] <-> H+ [cytosol] + pravastatin [cytosol]
   Evidence: PMID 11192473, 1680649

184. pravastatin exit into portal blood
   pravastatin [cytosol] <-> pravastatin [extracellular]
   Evidence: PMID 11192473

185. PVSitr
   pravastatin [cytosol] <-> pravastatin [endoplasmic reticulum]

186. conversion of pravastatin to 3-alpha-5-beta-dihydroxy pravastatin in entercoytes, EC 1.14.13.-
   2 H+ + 2 NADPH + 2 O2 + pravastatin -> 2 H2O + 2 NADP+ + 3'-alpha,5'beta-dihydroxy-pravastatin / 3'-alpha5'beta6'beta-trihydroxy pravastatin  (endoplasmic reticulum)
   Genes: cyp3a65
   Evidence: PMID 9929499, 1680649, 9804052, 11192473

187. 35DHPVSitr
   3'-alpha,5'beta-dihydroxy-pravastatin / 3'-alpha5'beta6'beta-trihydroxy pravastatin [endoplasmic reticulum] <-> 3'-alpha,5'beta-dihydroxy-pravastatin / 3'-alpha5'beta6'beta-trihydroxy pravastatin [cytosol]

188. 3-alpha-5-beta-dihydroxy pravastatin exit into portal blood
   3'-alpha,5'beta-dihydroxy-pravastatin / 3'-alpha5'beta6'beta-trihydroxy pravastatin [cytosol] <-> 3'-alpha,5'beta-dihydroxy-pravastatin / 3'-alpha5'beta6'beta-trihydroxy pravastatin [extracellular]
   Evidence: PMID 11192473

189. oxidation of pravastatin to 3-hydroxy pravastatin in hepatocytes, EC 1.14.13.-, 1.14.14.94
   H+ + NADPH + O2 + pravastatin -> H2O + NADP+ + 3'-S-hydroxy-pravastatin  (endoplasmic reticulum)
   Genes: cyp3a65 or cyp4f3
   Evidence: PMID 9929499, 1680649, 9804052, 11192473

190. 3HPVSitr
   3'-S-hydroxy-pravastatin [endoplasmic reticulum] <-> 3'-S-hydroxy-pravastatin [cytosol]

191. efflux of 3-S-hydroxy-pravastatin into bile
   ATP [cytosol] + H2O [cytosol] + 3'-S-hydroxy-pravastatin [cytosol] -> ADP [cytosol] + H+ [cytosol] + Pi [cytosol] + 3'-S-hydroxy-pravastatin [extracellular]
   Genes: abcc2 or abcb11b or abcg2a
   Evidence: PMID 16714062, 17177112

192. 3-hydroxy pravastatin exit into portal blood
   3'-S-hydroxy-pravastatin [cytosol] <-> 3'-S-hydroxy-pravastatin [extracellular]
   Evidence: PMID 11192473

193. 3HPVSCOAhc
   ATP + CoA + 3'-S-hydroxy-pravastatin -> AMP + PPi + 3'-S-hydroxy-pravastatin-CoA  (cytosol)

194. 3HPVSCOAitm
   3'-S-hydroxy-pravastatin-CoA [mitochondria] <-> 3'-S-hydroxy-pravastatin-CoA [cytosol]

195. 3HPVSCOAitx
   3'-S-hydroxy-pravastatin-CoA [cytosol] <-> 3'-S-hydroxy-pravastatin-CoA [peroxisome]

196. acyl-CoA oxidase, EC 1.3.3.6, 4.2.1.17, 1.1.1.35, 2.3.1.16
   2 CoA + 2 H2O + 2 NAD+ + O2 + 3'-S-hydroxy-pravastatin-CoA -> 2 acetyl-CoA + 2 H+ + 2 H2O2 + 2 NADH + 3'-S-hydroxy-pravastatin-tetranor-CoA  (peroxisome)
   Genes: acaa1 or ehhadh or hsd17b4 or acox1
   Evidence: PMID 1680649

197. oxidation of pravastatin to desacyl pravastatin in hepatocytes, EC 1.14.13.-
   6 H+ + NADPH + 5 SAH + pravastatin -> 2 H2O + NADP+ + 5 SAM + desacyl dehydro-pravastatin  (endoplasmic reticulum)
   Genes: cyp3a65
   Evidence: PMID 9929499, 1680649, 9804052, 11192474

198. DSPVSitr
   desacyl dehydro-pravastatin [endoplasmic reticulum] <-> desacyl dehydro-pravastatin [cytosol]

199. efflux of desacyl dehydro-pravastatin into bile
   ATP [cytosol] + H2O [cytosol] + desacyl dehydro-pravastatin [cytosol] -> ADP [cytosol] + H+ [cytosol] + Pi [cytosol] + desacyl dehydro-pravastatin [extracellular]
   Genes: abcc2 or abcb11b or abcg2a
   Evidence: PMID 16714062, 17177112

200. exit of desacyl dehydro-pravastatin into hepatic vein
   desacyl dehydro-pravastatin [cytosol] <-> desacyl dehydro-pravastatin [extracellular]
   Evidence: PMID 1680649, 11192473, 9804052, 16714062, 18563955

201. glucuronidation of pravastatin in hepatocytes
   UDP-glucuronate + pravastatin -> H+ + UDP + pravastatin glucuronide  (endoplasmic reticulum)
   Evidence: PMID 1680649, 11950779

202. PVSGLUCitr
   pravastatin glucuronide [endoplasmic reticulum] <-> pravastatin glucuronide [cytosol]

203. efflux of pravastatin glucuronide into bile
   ATP [cytosol] + H2O [cytosol] + pravastatin glucuronide [cytosol] -> ADP [cytosol] + H+ [cytosol] + Pi [cytosol] + pravastatin glucuronide [extracellular]
   Genes: abcc2 or abcb11b or abcg2a
   Evidence: PMID 16714062, 17177112

204. exit of pravastatin glucuronide into hepatic vein
   pravastatin glucuronide [cytosol] <-> pravastatin glucuronide [extracellular]
   Evidence: PMID 1680649, 11192473, 9804052, 16714062, 18563955

205. formation of triol metabolite of pravastatin in hepatocytes, EC 1.14.13.-
   2 H+ + 2 NADPH + 2 O2 + pravastatin -> H2O2 + 2 NADP+ + triol metabolite of pravastatin  (endoplasmic reticulum)
   Genes: cyp3a65
   Evidence: PMID 9929499, 1680649, 9804052, 11192474

206. cytochrome P450, EC 1.14.13.-
   H+ + NADPH + O2 + triol metabolite of pravastatin -> 2 H2O + NADP+ + 3-keto-5,6,-dihydroxy-pravastatin  (endoplasmic reticulum)
   Genes: cyp3a65
   Evidence: PMID 9929499, 1680649, 9804052, 11192474

207. 56DHPVSitr
   3-keto-5,6,-dihydroxy-pravastatin [endoplasmic reticulum] <-> 3-keto-5,6,-dihydroxy-pravastatin [cytosol]

208. efflux of 3-keto-5,6,-dihydroxy-pravastatin into bile
   ATP [cytosol] + H2O [cytosol] + 3-keto-5,6,-dihydroxy-pravastatin [cytosol] -> ADP [cytosol] + H+ [cytosol] + Pi [cytosol] + 3-keto-5,6,-dihydroxy-pravastatin [extracellular]
   Genes: abcc2 or abcb11b or abcg2a
   Evidence: PMID 16714062, 17177112

209. exit of 3-keto-5,6,-dihydroxy-pravastatin into hepatic vein
   3-keto-5,6,-dihydroxy-pravastatin [cytosol] <-> 3-keto-5,6,-dihydroxy-pravastatin [extracellular]
   Evidence: PMID 1680649, 11192473, 9804052, 16714062, 18563955

210. TRIPVSitr
   triol metabolite of pravastatin [endoplasmic reticulum] <-> triol metabolite of pravastatin [cytosol]

211. efflux of triol metabolite of pravastatin into bile
   ATP [cytosol] + H2O [cytosol] + triol metabolite of pravastatin [cytosol] -> ADP [cytosol] + H+ [cytosol] + Pi [cytosol] + triol metabolite of pravastatin [extracellular]
   Genes: abcc2 or abcb11b or abcg2a
   Evidence: PMID 16714062, 17177112

212. exit of triol metabolite of pravastatin into hepatic vein
   triol metabolite of pravastatin [cytosol] <-> triol metabolite of pravastatin [extracellular]
   Evidence: PMID 1680649, 11192473, 9804052, 16714062, 18563955

213. efflux of pitavastatin by BCRP from the enterocytes into lumen, EC 7.6.2.2
   ATP [cytosol] + H2O [cytosol] + pitavastatin [cytosol] -> ADP [cytosol] + H+ [cytosol] + Pi [cytosol] + pitavastatin [extracellular]
   Genes: abcg2a
   Note: https://link.springer.com/chapter/10.1007/978-1-4419-0840-7_2

214. efflux of pitavastatin from enterocytes into portal blood
   pitavastatin [cytosol] <-> pitavastatin [extracellular]
   Evidence: PMID 17721009, 17657716, 17086094

215. PTVSTitr
   pitavastatin [cytosol] <-> pitavastatin [endoplasmic reticulum]

216. glucuronidation of pitavastatin in hepatocytes, EC 2.4.1.17
   UDP-glucuronate + pitavastatin -> UDP + pitavastatin-glucuronide  (endoplasmic reticulum)
   Genes: ugt1a7 or ugt2b3 or ugt1ab
   Evidence: PMID 12519692, 15801541, 11950779

217. pitavastatin acyl glucuronide lactonisation
   pitavastatin-glucuronide -> glucuronate + pitavastatin-lactone  (endoplasmic reticulum)
   Evidence: PMID 12519692, 15801541, 11950779

218. hydrolysis of latone to free acid form of pitavastatin in hepatocytes, EC 3.1.1.2
   H2O + pitavastatin-lactone -> H+ + pitavastatin  (endoplasmic reticulum)
   Genes: pon3.1
   Evidence: PMID 12519692, 15801541, 11950779

219. oxidation of pitavastatin to pitavastatin-M13 in hepatocytes, EC 1.14.13.-, 1.14.14.1
   H+ + NADPH + O2 + pitavastatin -> H2O + NADP+ + pitavastatin-M13  (endoplasmic reticulum)
   Genes: cyp2y3
   Evidence: PMID 12519692, 10077432

220. PTVSTM13itr
   pitavastatin-M13 [endoplasmic reticulum] <-> pitavastatin-M13 [cytosol]

221. PTVSTM13te
   pitavastatin-M13 [cytosol] <-> pitavastatin-M13 [extracellular]

222. oxidation of pitavastatin to pitavastatin-M3 in hepatocytes, EC 1.14.13.-
   H+ + NADPH + O2 + pitavastatin -> 2 H2O + NADP+ + pitavastatin-M3  (endoplasmic reticulum)
   Genes: cyp3a65
   Evidence: PMID 12519692, 10077432

223. PTVSTM3itr
   pitavastatin-M3 [cytosol] <-> pitavastatin-M3 [endoplasmic reticulum]

224. PTVSTLACitr
   pitavastatin-lactone [endoplasmic reticulum] <-> pitavastatin-lactone [cytosol]

225. exit of pravastatin-lactone into hepatic vein
   pitavastatin-lactone [cytosol] <-> pitavastatin-lactone [extracellular]
   Evidence: PMID 12519692, 22356292

226. efflux of fluvastatin into bile for excretion into faeces
   ATP [cytosol] + H2O [cytosol] + fluvastatin [cytosol] -> ADP [cytosol] + H+ [cytosol] + Pi [cytosol] + fluvastatin [extracellular]
   Evidence: PMID 16046661, 16026004, 11368292
   Note: ISBN:9780071769396

227. efflux of fluvastatin from enterocytes into portal blood
   fluvastatin [cytosol] <-> fluvastatin [extracellular]
   Evidence: PMID 11368292

228. threo isomer formation of fluvastatin
   fluvastatin -> threo-isomer of fluvastain  (cytosol)
   Evidence: PMID 8104114

229. exit of threo-isomer of fluvastain into hepatic vein for excretion in urine
   threo-isomer of fluvastain [cytosol] <-> threo-isomer of fluvastain [extracellular]
   Evidence: PMID 8104114, 11368292

230. FVSitx
   fluvastatin [cytosol] <-> fluvastatin [peroxisome]

231. formation of deoxy-fluvastatin-dinor, EC 1.3.3.6, 4.2.1.17, 1.1.1.35, 2.3.1.16
   CoA + H2O + NAD+ + fluvastatin -> acetyl-CoA + H+ + H2O2 + NADH + deoxy-fluvastatin-dinor  (peroxisome)
   Genes: acaa1 or ehhadh or hsd17b4 or acox1
   Evidence: PMID 9804052, 8104114

232. DEOXFVSitx
   deoxy-fluvastatin-dinor [cytosol] <-> deoxy-fluvastatin-dinor [peroxisome]

233. FVSCOAhc
   ATP + CoA + fluvastatin -> AMP + PPi + fluvastatin-CoA form  (cytosol)

234. FVSCOAitx
   fluvastatin-CoA form [cytosol] <-> fluvastatin-CoA form [peroxisome]

235. acyl-CoA oxidase (fluvastatin-CoA form), EC 1.3.3.6, 4.2.1.17, 1.1.1.35, 2.3.1.16, 1.14.13.-
   4 CoA + 2 FAD + 2 H2O + 4 NAD+ + NADPH + fluvastatin-CoA form -> 4 acetyl-CoA + 2 FADH2 + 3 H+ + 4 NADH + NADP+ + des-isoproylpropionic-acid-fluvastatin-CoA  (peroxisome)
   Genes: acaa1 or ehhadh or hsd17b4 or cyp2y3 or acox1
   Evidence: PMID 9804052, 8104114

236. PROFVSCOAitx
   des-isoproylpropionic-acid-fluvastatin-CoA [peroxisome] <-> des-isoproylpropionic-acid-fluvastatin-CoA [cytosol]

237. SAM to SAH conversion
   H2O + 2 SAM + des-isoproylpropionic-acid-fluvastatin-CoA -> CoA + 3 H+ + 2 SAH + des-isoproylpropionic-acid-fluvastatin  (cytosol)
   Evidence: PMID 9804052, 8104114

238. exit of des-isoproylpropionic-acid-fluvastatin into hepatic vein
   des-isoproylpropionic-acid-fluvastatin [cytosol] <-> des-isoproylpropionic-acid-fluvastatin [extracellular]
   Evidence: PMID 8104114, 11368292

239. FVSitr
   fluvastatin [cytosol] <-> fluvastatin [endoplasmic reticulum]

240. oxidation of fluvastatin to 5-hydroxy-fluvastatin in hepatocytes, EC 1.14.13.-, 1.14.14.1
   H+ + NADPH + O2 + fluvastatin -> H2O + NADP+ + 5-hydroxy-fluvastatin  (endoplasmic reticulum)
   Genes: cyp2y3 or cyp3a65
   Evidence: PMID 10064574, 11368292, 8104114, 9804052

241. glucuronidation of 5-hydroxy-fluvastatin
   UDP-glucuronate + 5-hydroxy-fluvastatin -> H+ + UDP + 5-hydroxy-fluvastatin-glucuronide  (endoplasmic reticulum)
   Evidence: PMID 8104114

242. 5OHFVSGLUitr
   5-hydroxy-fluvastatin-glucuronide [cytosol] <-> 5-hydroxy-fluvastatin-glucuronide [endoplasmic reticulum]

243. glucuronidation of 6-hydroxy-fluvastatin
   UDP-glucuronate + 5-hydroxy-fluvastatin -> H+ + UDP + 6-hydroxy-fluvastatin-glucuronide  (endoplasmic reticulum)
   Evidence: PMID 8104114

244. 6OHFVSGLUitr
   6-hydroxy-fluvastatin-glucuronide [cytosol] <-> 6-hydroxy-fluvastatin-glucuronide [endoplasmic reticulum]

245. 5OHFVSitr
   5-hydroxy-fluvastatin [endoplasmic reticulum] <-> 5-hydroxy-fluvastatin [cytosol]

246. efflux of 5-hydroxy-fluvastatin into bile for excretion into faeces
   ATP [cytosol] + H2O [cytosol] + 5-hydroxy-fluvastatin [cytosol] -> ADP [cytosol] + H+ [cytosol] + Pi [cytosol] + 5-hydroxy-fluvastatin [extracellular]
   Evidence: PMID 16046661, 16026004, 11368292
   Note: ISBN:9780071769396

247. oxidation of fluvastatin to 6-hydroxy-fluvastatin in hepatocytes, EC 1.14.13.-
   H+ + NADPH + O2 + fluvastatin -> H2O + NADP+ + 6-hydroxy-fluvastatin  (endoplasmic reticulum)
   Genes: cyp2y3
   Evidence: PMID 10064574, 11368292, 8104114, 9804052

248. 6OHFVSitr
   6-hydroxy-fluvastatin [cytosol] <-> 6-hydroxy-fluvastatin [endoplasmic reticulum]

249. oxidation of fluvastatin to N-desisopropyl-fluvastatin in hepatocytes, EC 1.14.13.-
   4 H+ + NADPH + O2 + 3 SAH + fluvastatin -> H2O2 + NADP+ + 3 SAM + N-desisopropyl-fluvastatin  (endoplasmic reticulum)
   Genes: cyp2y3
   Evidence: PMID 10064574, 11368292, 8104114, 9804052

250. DESFVSitr
   N-desisopropyl-fluvastatin [cytosol] <-> N-desisopropyl-fluvastatin [endoplasmic reticulum]

251. glucuronidation of fluvastatin
   UDP-glucuronate + fluvastatin -> UDP + fluvstatin-glucuronide  (endoplasmic reticulum)
   Evidence: PMID 15801541, 11950779, 8104114

252. fluvastatin acyl glucuronide lactonisation
   fluvstatin-glucuronide -> glucuronate + trans-lactone-fluvastatin  (endoplasmic reticulum)
   Evidence: PMID 15801541, 11950779, 8104114

253. hydrolysis of lactone to fluvastatin in hepatocytes
   H2O + trans-lactone-fluvastatin -> H+ + fluvastatin  (endoplasmic reticulum)
   Evidence: PMID 15801541, 11950779, 8104114

254. TLACFVSitr
   trans-lactone-fluvastatin [endoplasmic reticulum] <-> trans-lactone-fluvastatin [cytosol]

255. exit of trans-lactone-fluvastatin into hepatic vein for excretion in urine
   trans-lactone-fluvastatin [cytosol] <-> trans-lactone-fluvastatin [extracellular]
   Evidence: PMID 8104114, 11368292

256. efflux of cerivastatin by P-gp or BCRP from the enterocytes into lumen, EC 7.6.2.2
   ATP [cytosol] + H2O [cytosol] + cerivastatin [cytosol] -> ADP [cytosol] + H+ [cytosol] + Pi [cytosol] + cerivastatin [extracellular]
   Genes: abcb4 or abcg2a
   Evidence: PMID 20103563

257. cerivastatin uptake by hepatocytes by active transport
   ATP [cytosol] + H2O [cytosol] + cerivastatin [extracellular] -> ADP [cytosol] + H+ [cytosol] + Pi [cytosol] + cerivastatin [cytosol]
   Evidence: PMID 10976657

258. cerivastatin uptake by enterocytes
   cerivastatin [extracellular] <-> cerivastatin [cytosol]
   Evidence: PMID 10976657

259. CRVSitr
   cerivastatin [cytosol] <-> cerivastatin [endoplasmic reticulum]

260. demethylation of cerivastatin to M1 in hepatocytes, EC 1.14.14.1, 1.14.13.-
   2 H+ + NADPH + O2 + SAH + cerivastatin -> H2O2 + NADP+ + SAM + cerivastatin-M1  (endoplasmic reticulum)
   Genes: cyp2y3 or cyp3a65
   Evidence: PMID 12433802, 9172950, 10976657, 20739906, 9804052, 11129127

261. hydroxylation of cerivastatin-M1 to M24 in hepatocytes, EC 1.14.14.1, 1.14.13.-
   H+ + NADPH + O2 + cerivastatin-M1 -> H2O + NADP+ + cerivastatin-M24  (endoplasmic reticulum)
   Genes: cyp2y3 or cyp3a65
   Evidence: PMID 10976657, 12433802, 9172950, 20739906, 9804052, 11129127

262. CRVSM24itr
   cerivastatin-M24 [endoplasmic reticulum] <-> cerivastatin-M24 [cytosol]

263. efflux of cerivastatin-M24 into bile, EC 7.6.2.2
   ATP [cytosol] + H2O [cytosol] + cerivastatin-M24 [cytosol] -> ADP [cytosol] + H+ [cytosol] + Pi [cytosol] + cerivastatin-M24 [extracellular]
   Genes: abcg2a
   Note: https://link.springer.com/chapter/10.1007/978-1-4419-0840-7_2

264. exit of cerivastatin-M24 into hepatic vein
   cerivastatin-M24 [cytosol] <-> cerivastatin-M24 [extracellular]
   Evidence: PMID 10976657

265. glucuronidation of cerivastatin-M1, EC 2.4.1.17
   UDP-glucuronate + cerivastatin-M1 -> UDP + cerivastatin-M1-glucuronide  (endoplasmic reticulum)
   Genes: ugt1a7 or ugt1ab
   Evidence: PMID 9172950, 11950779, 15801541

266. beta-glucuronidase of cerivastatin-M1-glucuronide to M1 form, EC 3.2.1.31
   H2O + cerivastatin-M1-glucuronide -> glucuronate + H+ + cerivastatin-M1  (endoplasmic reticulum)
   Evidence: PMID 9172950, 11950779, 15801541

267. spontaneous lactonisation of cerivastatin-M1 acyl glucuronide
   cerivastatin-M1-glucuronide -> glucuronate + cerivastatin-M22  (endoplasmic reticulum)
   Evidence: PMID 9172950, 11950779, 15801541

268. CRVSM22itr
   cerivastatin-M22 [endoplasmic reticulum] <-> cerivastatin-M22 [cytosol]

269. hydrolysis of cerivastatin-M22 (lactone) to M1
   H2O + cerivastatin-M22 -> H+ + cerivastatin-M1  (cytosol)
   Evidence: PMID 9172950, 11950779, 15801541

270. exit of cerivastatin-M1 into hepatic vein
   cerivastatin-M1 [cytosol] <-> cerivastatin-M1 [extracellular]
   Evidence: PMID 10976657

271. efflux of cerivastatin-M1 into bile, EC 7.6.2.2
   ATP [cytosol] + H2O [cytosol] + cerivastatin-M1 [cytosol] -> ADP [cytosol] + H+ [cytosol] + Pi [cytosol] + cerivastatin-M1 [extracellular]
   Genes: abcg2a
   Note: https://link.springer.com/chapter/10.1007/978-1-4419-0840-7_2

272. hydroxylation of cerivastatin to M23 in hepatocytes, EC 1.14.14.1
   H+ + NADPH + O2 + cerivastatin -> H2O + NADP+ + cerivastatin-M23  (endoplasmic reticulum)
   Genes: cyp2y3
   Evidence: PMID 12433802, 9172950, 10976657, 20739906, 9804052, 11129127

273. demethylation of cerivastatin-M23 to M24 in hepatocytes, EC 1.14.14.1, 1.14.13.-
   2 H+ + NADPH + O2 + SAH + cerivastatin-M23 -> H2O2 + NADP+ + SAM + cerivastatin-M24  (endoplasmic reticulum)
   Genes: cyp2y3 or cyp3a65
   Evidence: PMID 10976657, 12433802, 9172950, 20739906, 9804052, 11129127

274. glucuronidation of cerivastatin-M23, EC 2.4.1.17
   UDP-glucuronate + cerivastatin-M23 -> UDP + cerivastatin-M23-glucuronide  (endoplasmic reticulum)
   Genes: ugt1a7 or ugt1ab
   Evidence: PMID 9172950, 11950779, 15801541

275. beta-glucuronidase of cerivastatin-M23-glucuronide to M23 form, EC 3.2.1.31
   H2O + cerivastatin-M23-glucuronide -> glucuronate + H+ + cerivastatin-M23  (endoplasmic reticulum)
   Evidence: PMID 9172950, 11950779, 15801541

276. spontaneous lactonisation of cerivastatin-M23 acyl glucuronide
   cerivastatin-M23-glucuronide -> glucuronate + cerivastatin-M31  (endoplasmic reticulum)
   Evidence: PMID 9172950, 11950779, 15801541

277. CRVSM31itr
   cerivastatin-M31 [cytosol] <-> cerivastatin-M31 [endoplasmic reticulum]

278. conversion of lactone to acid form of atorvastatin in hepatocytes, EC 3.1.1.2
   H2O + atorvastatin-lactone -> H+ + atorvastatin-acid  (cytosol)
   Genes: pon3.1
   Evidence: PMID 11038166, 14531725, 11950779

279. uptake of atorvastatin by enterocytes by MCT1
   H+ [extracellular] + atorvastatin-acid [extracellular] <-> H+ [cytosol] + atorvastatin-acid [cytosol]
   Genes: slc16a1a or slc16a1b
   Evidence: PMID 10751037, 14695265, 9639576

280. passive diffusion of atorvastatin into enterocytes
   atorvastatin-acid [extracellular] <-> atorvastatin-acid [cytosol]
   Evidence: PMID 21710988, 14531725

281. efflux of atorvastatin acid by P-gp from the enterocytes into lumen, EC 7.6.2.2
   ATP [cytosol] + H2O [cytosol] + atorvastatin-acid [cytosol] -> ADP [cytosol] + H+ [cytosol] + Pi [cytosol] + atorvastatin-acid [extracellular]
   Genes: abcb4
   Evidence: PMID 10751037, 15616150

282. lactonization of atorvastatin in hepatocytes
   ATP + atorvastatin-acid -> AMP + PPi + atorvastatin-lactone  (cytosol)
   Evidence: PMID 11038166, 14531725, 11950779

283. passive diffusion of atorvastatin lactone into hepatocytes
   atorvastatin-lactone [extracellular] <-> atorvastatin-lactone [cytosol]
   Evidence: PMID 21710988, 14531725

284. efflux of atorvastatin lactone by P-gp from the enterocytes into lumen, EC 7.6.2.2
   ATP [cytosol] + H2O [cytosol] + atorvastatin-lactone [cytosol] -> ADP [cytosol] + H+ [cytosol] + Pi [cytosol] + atorvastatin-lactone [extracellular]
   Genes: abcb4
   Evidence: PMID 15616150

285. ATVLACitr
   atorvastatin-lactone [cytosol] <-> atorvastatin-lactone [endoplasmic reticulum]

286. cytochrome P450 (atorvastatin-lactone), EC 1.14.13.-, 1.14.14.1
   H+ + NADPH + O2 + atorvastatin-lactone -> H2O + NADP+ + 2-hydroxy-atorvastatin-lactone / ortho-hydroxy-atorvastatin lactone  (endoplasmic reticulum)
   Genes: cyp3a65
   Evidence: PMID 14531725, 9804052, 12036392, 15998357, 16388406, 18720283

287. glucuronidation of 2-hydroxy-atorvastatin-lactone in hepatocytes, EC 2.4.1.17
   UDP-glucuronate + 2-hydroxy-atorvastatin-lactone / ortho-hydroxy-atorvastatin lactone -> H+ + UDP + 2-hydroxy-atorvastatin-lactone-glucuronide  (endoplasmic reticulum)
   Genes: ugt1a7
   Evidence: PMID 17470524, 16258024

288. 2HATVLACGLUCitr
   2-hydroxy-atorvastatin-lactone-glucuronide [endoplasmic reticulum] <-> 2-hydroxy-atorvastatin-lactone-glucuronide [cytosol]

Subsystem: Drug metabolism